Organism: Glycine max
Source: PlantRegMap
Method: promoter scan with the factor's binding motif, no further support

Genes with the motif in their promoter (356):
Glyma.10G289000, Glyma.07G229100, Glyma.13G172500, Glyma.15G205000, Glyma.20G081300, Glyma.10G126900, Glyma.04G219900, Glyma.09G016900, Glyma.14G059500, Glyma.17G184000, Glyma.07G222700, Glyma.09G134500, Glyma.02G065800, Glyma.07G264800, Glyma.01G197300, Glyma.10G247100, Glyma.U038400, Glyma.05G055000, Glyma.15G007800, Glyma.16G150400, Glyma.19G064300, Glyma.16G095000, Glyma.06G155200, Glyma.12G190100, Glyma.13G073300,
Glyma.13G346800, Glyma.06G280500, Glyma.09G132600, Glyma.20G200000, Glyma.01G212800, Glyma.15G102800, Glyma.05G231200, Glyma.09G155400, Glyma.13G231900, Glyma.12G186100, Glyma.04G043000, Glyma.04G212400, Glyma.06G041800, Glyma.14G073300, Glyma.06G150300, Glyma.10G050400, Glyma.07G192500, Glyma.07G071300, Glyma.14G039300, Glyma.07G171200, Glyma.16G069300, Glyma.12G131700, Glyma.15G060300, Glyma.16G043900, Glyma.12G138200,
Glyma.20G196200, Glyma.02G056600, Glyma.10G003900, Glyma.08G082600, Glyma.03G214600, Glyma.13G365400, Glyma.11G117100, Glyma.02G164900, Glyma.17G009200, Glyma.01G017900, Glyma.09G073200, Glyma.08G137300, Glyma.04G215800, Glyma.12G137700, Glyma.16G146700, Glyma.14G149300, Glyma.05G053400, Glyma.02G283100, Glyma.08G038700, Glyma.17G037500, Glyma.08G278600, Glyma.06G282500, Glyma.07G271800, Glyma.09G176600, Glyma.08G046800,
Glyma.03G055300, Glyma.02G099500, Glyma.06G282400, Glyma.02G158700, Glyma.12G135400, Glyma.18G193800, Glyma.14G002900, Glyma.12G002400, Glyma.07G081000, Glyma.06G091200, Glyma.17G229200, Glyma.12G210300, Glyma.02G076700, Glyma.06G220700, Glyma.03G072300, Glyma.11G216100, Glyma.17G009700, Glyma.05G015000, Glyma.07G184200, Glyma.08G280900, Glyma.07G247900, Glyma.U036500, Glyma.10G186000, Glyma.18G162300, Glyma.08G349900,
Glyma.01G197500, Glyma.11G142100, Glyma.12G231400, Glyma.04G209200, Glyma.17G147300, Glyma.05G151700, Glyma.11G177700, Glyma.U003600, Glyma.14G140400, Glyma.19G085100, Glyma.01G047100, Glyma.04G089600, Glyma.01G016000, Glyma.10G257200, Glyma.07G113900, Glyma.01G119200, Glyma.05G086800, Glyma.01G002800, Glyma.02G168600, Glyma.15G037600, Glyma.20G024200, Glyma.14G215600, Glyma.09G214100, Glyma.20G079600, Glyma.15G071200,
Glyma.16G021900, Glyma.03G009800, Glyma.17G174500, Glyma.18G216300, Glyma.10G137800, Glyma.19G145800, Glyma.05G051800, Glyma.15G226800, Glyma.07G097200, Glyma.01G076600, Glyma.08G243200, Glyma.11G192300, Glyma.12G119100, Glyma.09G099500, Glyma.17G238200, Glyma.13G037700, Glyma.U038500, Glyma.20G024700, Glyma.12G229200, Glyma.05G236100, Glyma.09G274500, Glyma.15G182000, Glyma.09G109300, Glyma.03G230600, Glyma.03G009500,
Glyma.06G250600, Glyma.05G110000, Glyma.01G168100, Glyma.01G045000, Glyma.09G212300, Glyma.06G257400, Glyma.04G028100, Glyma.01G130800, Glyma.09G267100, Glyma.20G037200, Glyma.14G124800, Glyma.05G054600, Glyma.18G144000, Glyma.14G108800, Glyma.02G190100, Glyma.15G190000, Glyma.01G129600, Glyma.11G085600, Glyma.04G134000, Glyma.17G135900, Glyma.10G066200, Glyma.18G229200, Glyma.13G146400, Glyma.03G127000, Glyma.10G073000,
Glyma.18G196300, Glyma.15G276300, Glyma.03G240600, Glyma.03G256500, Glyma.02G286200, Glyma.17G132900, Glyma.20G173200, Glyma.20G004300, Glyma.02G263600, Glyma.11G118000, Glyma.06G070700, Glyma.08G276700, Glyma.03G103000, Glyma.17G053700, Glyma.02G116300, Glyma.06G187000, Glyma.11G037400, Glyma.12G119600, Glyma.08G361300, Glyma.14G199000, Glyma.04G036000, Glyma.12G166800, Glyma.18G117100, Glyma.05G036700, Glyma.06G155900,
Glyma.06G278900, Glyma.18G110400, Glyma.18G136700, Glyma.13G059000, Glyma.08G327000, Glyma.02G019400, Glyma.17G005400, Glyma.05G069200, Glyma.08G222900, Glyma.01G131900, Glyma.03G140600, Glyma.07G173100, Glyma.13G366300, Glyma.13G080100, Glyma.09G250600, Glyma.17G072700, Glyma.18G271600, Glyma.14G057200, Glyma.13G105700, Glyma.02G263700, Glyma.04G170000, Glyma.09G151700, Glyma.06G226800, Glyma.17G118400, Glyma.19G200100,
Glyma.18G078700, Glyma.08G105200, Glyma.13G083200, Glyma.02G096800, Glyma.08G254200, Glyma.07G219500, Glyma.04G085400, Glyma.07G260500, Glyma.15G202000, Glyma.20G161100, Glyma.11G138400, Glyma.05G121600, Glyma.04G139800, Glyma.01G156300, Glyma.07G255700, Glyma.14G105600, Glyma.20G032800, Glyma.14G075400, Glyma.20G221100, Glyma.01G229900, Glyma.13G222300, Glyma.12G139100, Glyma.08G011000, Glyma.02G272000, Glyma.01G012500,
Glyma.05G121500, Glyma.13G117100, Glyma.19G215200, Glyma.14G126200, Glyma.18G164900, Glyma.06G281600, Glyma.20G242500, Glyma.18G209900, Glyma.07G260400, Glyma.20G011500, Glyma.15G029300, Glyma.06G281500, Glyma.07G071000, Glyma.04G131600, Glyma.03G055100, Glyma.07G197400, Glyma.08G127500, Glyma.06G016700, Glyma.11G154900, Glyma.09G037200, Glyma.18G226200, Glyma.02G186000, Glyma.20G012000, Glyma.19G188800, Glyma.04G093500,
Glyma.04G129400, Glyma.03G263100, Glyma.02G116700, Glyma.06G153200, Glyma.U022800, Glyma.20G189400, Glyma.17G086400, Glyma.13G285800, Glyma.05G079600, Glyma.05G088600, Glyma.08G217400, Glyma.09G085900, Glyma.17G227900, Glyma.U033800, Glyma.07G077900, Glyma.17G119200, Glyma.14G037600, Glyma.18G223300, Glyma.17G028700, Glyma.18G301000, Glyma.06G280400, Glyma.06G182200, Glyma.09G274600, Glyma.19G016600, Glyma.11G231300,
Glyma.06G123400, Glyma.16G120600, Glyma.15G130800, Glyma.05G114300, Glyma.18G283400, Glyma.13G345100, Glyma.18G080000, Glyma.03G230700, Glyma.09G264900, Glyma.01G118800, Glyma.11G183600, Glyma.03G248600, Glyma.12G091200, Glyma.08G269200, Glyma.10G110800, Glyma.12G118000, Glyma.06G289500, Glyma.06G119400, Glyma.07G024800, Glyma.03G038100, Glyma.05G204700, Glyma.11G132800, Glyma.08G230900, Glyma.08G057100, Glyma.20G237100,
Glyma.17G188400, Glyma.07G264300, Glyma.15G210300, Glyma.10G218400, Glyma.13G078100, Glyma.17G007700, Glyma.19G047600, Glyma.14G132900, Glyma.10G052400, Glyma.07G180300, Glyma.11G136600, Glyma.19G006900, Glyma.03G205200, Glyma.20G134000, Glyma.06G317800, Glyma.12G054800, Glyma.03G076600, Glyma.02G281300, Glyma.13G183900, Glyma.18G197900, Glyma.16G054200, Glyma.08G126200, Glyma.17G119300, Glyma.16G123300, Glyma.02G067300,
Glyma.17G255200, Glyma.10G233300, Glyma.10G004600, Glyma.11G042200, Glyma.11G103700, Glyma.12G174500

Regulon: Glyma.11G136600 targets
